EMBL GEMs Paenibacillus wynnii DSM 18334: Membrane Metabolism
Organism: Paenibacillus wynnii DSM 18334
10 reactions and 4 genes.
The model file names no subsystems; reactions are grouped by the subsystem or pathway that their identifiers have in BiGG, VMH, KEGG or MetaCyc, so a group may be only a fragment of its pathway.

- 3 H+ + (S)-Methylmalonyl-CoA + 2 NADPH + Arachidic acid => CO2 + CoA + H2O + 2 NADP+ + Methyl behenic acid in the cytosol. FASm220, encoded by WP_036654534.1.
- 3 H+ + (S)-Methylmalonyl-CoA + 2 NADPH + Methyl behenic acid => CO2 + CoA + H2O + 2 NADP+ + Dimethyl lignoceric acid in the cytosol. FASm240, encoded by WP_036654534.1.
- 3 H+ + (S)-Methylmalonyl-CoA + 2 NADPH + Dimethyl lignoceric acid => CO2 + CoA + H2O + 2 NADP+ + Tri-methyl hexacosanoate in the cytosol. FASm260, encoded by WP_036654534.1.
- 3 H+ + (S)-Methylmalonyl-CoA + 2 NADPH + Tri-methyl hexacosanoate => CO2 + CoA + H2O + 2 NADP+ + Tetra-methyl octacosanoate in the cytosol. FASm280, encoded by WP_036654534.1.
- 2 H+ + 2 Tetra-methyl octacosanoate + Phthiocerol A => 2 H2O + Phthiocerol dimycocerosate A (Mtb) in the cytosol. PDIMAS, encoded by WP_036655764.1.
- Acyl carrier protein + Arachidyl coenzyme A <=> CoA + Eicosanoyl-ACP (n-C20:0) in the cytosol. ARACHTA, no gene assigned.
- 14 H+ + 2 Malonyl-CoA + 2 (S)-Methylmalonyl-CoA + 10 NADPH + Eicosanoyl-ACP (n-C20:0) => 2 CO2 + 4 CoA + 5 H2O + 10 NADP+ + Phthiocerol precursor bound ACP in the cytosol. PREPTHS, encoded by WP_036654062.1 and WP_036655762.1.
- H2O + Phthiocerol precursor bound ACP => Acyl carrier protein + H+ + Phthiocerol precursor in the cytosol. PREPHACPH, no gene assigned.
- H+ + Phthiocerol precursor => CO2 + Phthiodolone in the cytosol. PHTHDLS, no gene assigned.
- S-Adenosyl-L-methionine + NADPH + Phthiodolone => S-Adenosyl-L-homocysteine + NADP+ + Phthiocerol A in the cytosol. PHTHS, no gene assigned.